One subsystem of Chlorella Ohadii GEM (fayazsoleymani/c_ohadii_GEM), a genome-scale metabolic model of Chlorella ohadii: 3 reactions and 5 genes.

1. 3-methylcrotonyl-CoA carboxylase, EC 6.4.1.4
   3-methylcrotonyl-CoA + ATP + hydrogencarbonate → ADP + H+ + 3-methylglutaconyl-CoA + phosphate  (mitochondrion)
   Genes: KAI7836482.1 and KAI7837604.1
   KEGG R04138

2. hydroxymethylglutaryl-CoA lyase, EC 4.1.3.4
   (S)-3-hydroxy-3-methylglutaryl-CoA → acetoacetate + acetyl-CoA  (endoplasmicReticulum)
   Genes: KAI7844544.1
   KEGG R01360

3. L-leucine:2-oxoglutarate aminotransferase;leucine aminotransferase;leucine transaminase_mitochondrion, EC 2.6.1.6, 2.6.1.42
   L-glutamate + 4-methyl-2-oxopentanoate → L-leucine + 2-oxoglutarate  (mitochondrion)
   Genes: KAI7843526.1 or KAI7837354.1
   KEGG R01090

Subsystem: L-leucine degradation I